NADH dehydrogenase in Candidatus Arthromitus SFB-mouse-Japan

Genome GCF_000270205.1 (Clostridia); 1 of 15 orthologous groups present.

- NuoI, Formate hydrogenlyase subunit 6/NADH:ubiquinone oxidoreductase 23 kD subunit (chain I) (COG1143; EC 7.1.1.2): SFBM_RS07295 (WP_005805105.1, 57 aa)
Not found in this genome: NuoB (COG0377), NuoD (COG0649), NuoK (COG0713), NuoA (COG0838), NuoJ (COG0839), NuoC (COG0852), NuoH (COG1005), NuoN (COG1007), NuoM (COG1008), NuoL (COG1009), NuoG (COG1034), NuoF (COG1894), NuoE (COG1905), NDUFA12 (COG3761)
